phaeogem Schizocladia ischiensis: glycogen biosynthesis I (from ADP-D-Glucose)
Organism: Schizocladia ischiensis
3 reactions and 12 genes.

reaction | equation | compartment | EC | gene rule | PMID
alpha-D-Glucose 1-phosphate 1,6-phosphomutase | α-D-glucopyranose 1-phosphate <-> D-glucopyranose 6-phosphate | cytosol | - | (S_ischiensis_contig29_8877_1) or (S_ischiensis_contig2_5822_1) or (S_ischiensis_contig31_10011_1) or (S_ischiensis_contig31_10062_1) or (S_ischiensis_contig8_19716_1 and S_ischiensis_contig8_19717_1 and S_ischiensis_contig8_19718_1) or (S_ischiensis_contig8_19716_1) or (S_ischiensis_contig29_8878_1) or (S_ischiensis_contig8_19717_1) or (S_ischiensis_contig64_17280_1) or (S_ischiensis_contig8_19718_1) | -
(1->4)-alpha-D-glucan:(1->4)-alpha-D-glucan 6-alpha-D-[(1->4)-alpha-D-glucano]-transferase | a (1→4)-α-D-glucan -> a glycogen | cytosol | - | S_ischiensis_contig26_8161_1 | -
ADP-glucose:1,4-alpha-D-glucan 4-alpha-D-glucosyltransferase | ADP-α-D-glucose + a (1→4)-α-D-glucan <-> ADP + a (1→4)-α-D-glucan | cytosol | - | (S_ischiensis_contig33_10429_1) or (S_ischiensis_contig30_9677_1) | -